One subsystem of KBase model GCF_000022305.1, a genome-scale metabolic model of [Acidovorax] ebreus TPSY: 103 reactions and 14 genes.
The model file names no subsystems; reactions are grouped by the subsystem or pathway that their identifiers have in BiGG, VMH, KEGG or MetaCyc, so a group may be only a fragment of its pathway.

reaction | equation | compartment | EC | gene rule | PMID
Lysophospholipase L1 (2-acylglycerophosphoethanolamine, n-C16:1) (periplasm) | H2O + 1-Acyl-sn-glycero-3-phosphoethanolamine hexadec-9-enoyl ⇌ H+ + Glycerophosphoethanolamine + hexadecenoate | cytosol | 3.1.1.5 | DTPSY_RS17425 | -
Lysophospholipase L2 (2-acylglycerophosphoethanolamine, n-C12:0) | H2O + 2-Acyl-sn-glycero-3-phosphoethanolamine dodecanoyl ⇌ H+ + Glycerophosphoethanolamine + ddca | cytosol | 3.1.1.5 | DTPSY_RS17425 | -
Lysophospholipase L1 (2-acylglycerophosphoethanolamine, n-C18:1) (periplasm) | H2O + L-2-Lysophosphatidylethanolamine ⇌ H+ + Glycerophosphoethanolamine + octadecenoate | cytosol | 3.1.1.5 | DTPSY_RS17425 | -
Lysophospholipase L2 (2-acylglycerophosphoethanolamine, n-C16:0) | H2O + 2-Acyl-sn-glycero-3-phosphoethanolamine (n-C16:0) ⇌ H+ + Palmitate + Glycerophosphoethanolamine | cytosol | 3.1.1.5 | DTPSY_RS17425 | -
Lysophospholipase L1 (2-acylglycerophosphotidate, n-C16:0) (periplasm) | H2O + 1-hexadecanoyl-sn-glycerol 3-phosphate ⇌ 2 H+ + Glycerol-3-phosphate + Palmitate | cytosol | 3.1.1.5 | DTPSY_RS17425 | -
Lysophospholipase L2 (2-acylglycerophosphotidate, n-C12:0) | H2O + 2-dodecanoyl-sn-glycerol 3-phosphate ⇌ 2 H+ + Glycerol-3-phosphate + ddca | cytosol | 3.1.1.5 | DTPSY_RS17425 | -
Lysophospholipase L1 (2-acylglycerophosphotidate, n-C12:0) (periplasm) | H2O + 1-dodecanoyl-sn-glycerol 3-phosphate ⇌ H+ + Glycerol-3-phosphate + ddca | cytosol | 3.1.1.5 | DTPSY_RS17425 | -
Lysophospholipase L2 (2-acylglycerophosphotidate, n-C18:1) | H2O + 2-octadec-11-enoyl-sn-glycerol 3-phosphate ⇌ 2 H+ + Glycerol-3-phosphate + octadecenoate | cytosol | 3.1.1.5 | DTPSY_RS17425 | -
Lysophospholipase L1 (2-acylglycerophosphotidate, n-C18:1) (periplasm) | H2O + 1-octadec-11-enoyl-sn-glycerol 3-phosphate ⇌ 2 H+ + Glycerol-3-phosphate + octadecenoate | cytosol | 3.1.1.5 | DTPSY_RS17425 | -
sn-Glycerol-3-phosphate:NADP+ 2-oxidoreductase | NADP + Glycerol-3-phosphate ⇌ NADPH + H+ + Glycerone-phosphate | cytosol | 1.1.1.94 | DTPSY_RS14145 | -
sn-Glycerol-3-phosphate:NAD+ 2-oxidoreductase | NAD + Glycerol-3-phosphate ⇌ NADH + H+ + Glycerone-phosphate | cytosol | 1.1.1.8, 1.1.1.94 | DTPSY_RS14145 | -
glycerol-3-phosphate acyltransferase (C18:0) | H+ + Glycerol-3-phosphate + Octadecanoyl-ACP → ACP + 1-octadecanoyl-sn-glycerol 3-phosphate | cytosol | 2.3.1.15 | DTPSY_RS11245 and DTPSY_RS13200 | -
Lysophospholipase L1 (2-acylglycerophosphotidate, n-C18:0) (periplasm) | H2O + 1-octadecanoyl-sn-glycerol 3-phosphate ⇌ H+ + Glycerol-3-phosphate + ocdca | cytosol | 3.1.1.5 | DTPSY_RS17425 | -
Phosphatidylglycerol synthase (n-C16:0) | Glycerol-3-phosphate + CDP-1,2-dihexadecanoylglycerol ⇌ CMP + Phosphatidylglycerophosphate dihexadecanoyl | cytosol | 2.7.8.5 | DTPSY_RS05945 | -
phosphatidylglycerol phosphate phosphatase (n-C16:0) | H2O + Phosphatidylglycerophosphate dihexadecanoyl → Phosphate + H+ + Phosphatidylglycerol dihexadecanoyl | cytosol | 3.1.3.27 | DTPSY_RS01705 | -
Phosphatidylglycerol synthase (n-C18:1) | Glycerol-3-phosphate + CDP-1,2-dioctadec-11-enoylglycerol ⇌ CMP + Phosphatidylglycerophosphate dioctadec-11-enoyl | cytosol | 2.7.8.5 | DTPSY_RS05945 | -
phosphatidylglycerol phosphate phosphatase (n-C18:1) | H2O + Phosphatidylglycerophosphate dioctadec-11-enoyl → Phosphate + H+ + Phosphatidylglycerol dioctadec-11-enoyl | cytosol | 3.1.3.27 | DTPSY_RS01705 | -
Lysophospholipase L2 (2-acylglycerophosphotidate, n-C18:0) | H2O + 2-octadecanoyl-sn-glycerol 3-phosphate ⇌ 2 H+ + Glycerol-3-phosphate + ocdca | cytosol | 3.1.1.5 | DTPSY_RS17425 | -
Lysophospholipase L2 (2-acylglycerophosphotidate, n-C16:1) | H2O + 2-hexadec-9-enoyl-sn-glycerol 3-phosphate ⇌ 2 H+ + Glycerol-3-phosphate + hexadecenoate | cytosol | 3.1.1.5 | DTPSY_RS17425 | -
glycerol-3-phosphate acyltransferase (C12:0) | Glycerol-3-phosphate + Dodecanoyl-ACP → ACP + 1-dodecanoyl-sn-glycerol 3-phosphate | cytosol | 2.3.1.15 | DTPSY_RS11245 and DTPSY_RS13200 | -
1-tetradecanoyl-sn-glycerol 3-phosphate O-acyltransferase (n-C12:0) | H+ + Dodecanoyl-ACP + 1-dodecanoyl-sn-glycerol 3-phosphate → ACP + 1,2-didodecanoyl-sn-glycerol 3-phosphate | cytosol | 2.3.1.51 | DTPSY_RS14475 | -
CDP-diacylglycerol synthetase (n-C12:0) | CTP + 1,2-didodecanoyl-sn-glycerol 3-phosphate ⇌ PPi + H+ + CDP-1,2-didodecanoylglycerol | cytosol | 2.7.7.41 | DTPSY_RS06155 | -
Phosphatidylserine syntase (n-C12:0) | L-Serine + CDP-1,2-didodecanoylglycerol → CMP + 2 H+ + phosphatidylserine didodecanoyl | cytosol | 2.7.8.8 | DTPSY_RS09795 and DTPSY_RS00410 | -
Phosphatidylserine decarboxylase (n-C12:0) | 2 H+ + phosphatidylserine didodecanoyl ⇌ CO2 + phosphatidylethanolamine didodecanoyl | cytosol | 4.1.1.65 | DTPSY_RS10230 | -
Phosphatidylglycerol synthase (n-C12:0) | Glycerol-3-phosphate + CDP-1,2-didodecanoylglycerol ⇌ CMP + Phosphatidylglycerophosphate didodecanoyl | cytosol | 2.7.8.5 | DTPSY_RS05945 | -
phosphatidylglycerol phosphate phosphatase (n-C14:0) | H2O + Phosphatidylglycerophosphate didodecanoyl → Phosphate + H+ + Phosphatidylglycerol didodecanoyl | cytosol | 3.1.3.27 | DTPSY_RS01705 | -
diacylglycerol kinase (n-C12:0) | ATP + 1,2-Diacyl-sn-glycerol didodecanoyl ⇌ ADP + 1,2-didodecanoyl-sn-glycerol 3-phosphate | cytosol | 2.7.1.107 | DTPSY_RS09835 | -
Phosphatidylglycerol synthase (n-C18:0) | Glycerol-3-phosphate + CDP-1,2-dioctadecanoylglycerol ⇌ CMP + Phosphatidylglycerophosphate dioctadecanoyl | cytosol | 2.7.8.5 | DTPSY_RS05945 | -
phosphatidylglycerol phosphate phosphatase (n-C18:0) | H2O + Phosphatidylglycerophosphate dioctadecanoyl → Phosphate + H+ + Phosphatidylglycerol dioctadecanoyl | cytosol | 3.1.3.27 | DTPSY_RS01705 | -
Lysophospholipase L2 (2-acylglycerophosphotidate, n-C16:0) | H2O + 2-hexadecanoyl-sn-glycerol 3-phosphate ⇌ 2 H+ + Glycerol-3-phosphate + Palmitate | cytosol | 3.1.1.5 | DTPSY_RS17425 | -
glycerol-3-phosphate acyltransferase (C14:0) | Glycerol-3-phosphate + Myristoyl-ACP → ACP + 1-tetradecanoyl-sn-glycerol 3-phosphate | cytosol | 2.3.1.15 | DTPSY_RS11245 and DTPSY_RS13200 | -
1-tetradecanoyl-sn-glycerol 3-phosphate O-acyltransferase (n-C14:0) | H+ + Myristoyl-ACP + 1-tetradecanoyl-sn-glycerol 3-phosphate → ACP + 1,2-ditetradecanoyl-sn-glycerol 3-phosphate | cytosol | 2.3.1.51 | DTPSY_RS14475 | -
CDP-diacylglycerol synthetase (n-C14:0) | CTP + 1,2-ditetradecanoyl-sn-glycerol 3-phosphate ⇌ PPi + H+ + CDP-1,2-ditetradecanoylglycerol | cytosol | 2.7.7.41 | DTPSY_RS06155 | -
Phosphatidylserine syntase (n-C14:0) | L-Serine + CDP-1,2-ditetradecanoylglycerol → CMP + 2 H+ + phosphatidylserine ditetradecanoyl | cytosol | 2.7.8.8 | DTPSY_RS09795 and DTPSY_RS00410 | -
Phosphatidylserine decarboxylase (n-C14:0) | 2 H+ + phosphatidylserine ditetradecanoyl ⇌ CO2 + phosphatidylethanolamine ditetradecanoyl | cytosol | 4.1.1.65 | DTPSY_RS10230 | -
Phosphatidylglycerol synthase (n-C14:0) | Glycerol-3-phosphate + CDP-1,2-ditetradecanoylglycerol ⇌ CMP + Phosphatidylglycerophosphate ditetradecanoyl | cytosol | 2.7.8.5 | DTPSY_RS05945 | -
phosphatidylglycerol phosphate phosphatase (n-C14:0) | H2O + Phosphatidylglycerophosphate ditetradecanoyl → Phosphate + H+ + Phosphatidylglycerol ditetradecanoyl | cytosol | 3.1.3.27 | DTPSY_RS01705 | -
diacylglycerol kinase (n-C14:0) | ATP + 1,2-Diacyl-sn-glycerol ditetradecanoyl ⇌ ADP + 1,2-ditetradecanoyl-sn-glycerol 3-phosphate | cytosol | 2.7.1.107 | DTPSY_RS09835 | -
Lysophospholipase L1 (2-acylglycerophosphotidate, n-C14:0) (periplasm) | H2O + 1-tetradecanoyl-sn-glycerol 3-phosphate ⇌ H+ + Glycerol-3-phosphate + Myristic acid | cytosol | 3.1.1.5 | DTPSY_RS17425 | -
glycerol-3-phosphate acyltransferase (C18:1) | 2 H+ + Glycerol-3-phosphate + Octadecenoyl-ACP → ACP + 1-octadec-11-enoyl-sn-glycerol 3-phosphate | cytosol | 2.3.1.15 | DTPSY_RS11245 and DTPSY_RS13200 | -
1-octadec-7-enoyl-sn-glycerol 3-phosphate O-acyltransferase (n-C18:1) | H+ + Octadecenoyl-ACP + 1-octadec-11-enoyl-sn-glycerol 3-phosphate → ACP + 1,2-dioctadec-11-enoyl-sn-glycerol 3-phosphate | cytosol | 2.3.1.51 | DTPSY_RS14475 | -
diacylglycerol kinase (n-C18:1) | ATP + 1,2-Diacyl-sn-glycerol dioctadec-11-enoyl ⇌ ADP + 1,2-dioctadec-11-enoyl-sn-glycerol 3-phosphate | cytosol | 2.7.1.107 | DTPSY_RS09835 | -
CDP-diacylglycerol synthetase (n-C18:1) | CTP + 1,2-dioctadec-11-enoyl-sn-glycerol 3-phosphate ⇌ PPi + H+ + CDP-1,2-dioctadec-11-enoylglycerol | cytosol | 2.7.7.41 | DTPSY_RS06155 | -
Phosphatidylserine syntase (n-C18:1) | L-Serine + CDP-1,2-dioctadec-11-enoylglycerol → CMP + 2 H+ + phosphatidylserine dioctadec-11-enoyl | cytosol | 2.7.8.8 | DTPSY_RS09795 and DTPSY_RS00410 | -
Phosphatidylserine decarboxylase (n-C18:1) | 2 H+ + phosphatidylserine dioctadec-11-enoyl ⇌ CO2 + phosphatidylethanolamine dioctadec-11-enoyl | cytosol | 4.1.1.65 | DTPSY_RS10230 | -
Phosphatidylglycerol synthase (n-C14:1) | Glycerol-3-phosphate + CDP-1,2-ditetradec-7-enoylglycerol ⇌ CMP + Phosphatidylglycerophosphate ditetradec-7-enoyl | cytosol | 2.7.8.5 | DTPSY_RS05945 | -
phosphatidylglycerol phosphate phosphatase (n-C14:1) | H2O + Phosphatidylglycerophosphate ditetradec-7-enoyl → Phosphate + H+ + Phosphatidylglycerol ditetradec-7-enoyl | cytosol | 3.1.3.27 | DTPSY_RS01705 | -
Lysophospholipase L2 (2-acylglycerophosphotidate, n-C14:0) | H2O + 2-tetradecanoyl-sn-glycerol 3-phosphate ⇌ 2 H+ + Glycerol-3-phosphate + Myristic acid | cytosol | 3.1.1.5 | DTPSY_RS17425 | -
glycerol-3-phosphate acyltransferase (C14:1) | 2 H+ + Glycerol-3-phosphate + Tetradecenoyl-ACP → ACP + 1-tetradec-7-enoyl-sn-glycerol 3-phosphate | cytosol | 2.3.1.15 | DTPSY_RS11245 and DTPSY_RS13200 | -
Lysophospholipase L1 (2-acylglycerophosphotidate, n-C14:1) (periplasm) | H2O + 1-tetradec-7-enoyl-sn-glycerol 3-phosphate → 2 H+ + Glycerol-3-phosphate + tetradecenoate | cytosol | 3.1.1.5 | DTPSY_RS17425 | -
glycerol-3-phosphate acyltransferase (C16:1) | 2 H+ + Glycerol-3-phosphate + Hexadecenoyl-ACP → ACP + 1-hexadec-9-enoyl-sn-glycerol 3-phosphate | cytosol | 2.3.1.15 | DTPSY_RS11245 and DTPSY_RS13200 | -
1-hexadec-7-enoyl-sn-glycerol 3-phosphate O-acyltransferase (n-C16:1) | H+ + Hexadecenoyl-ACP + 1-hexadec-9-enoyl-sn-glycerol 3-phosphate → ACP + 1,2-dihexadec-9-enoyl-sn-glycerol 3-phosphate | cytosol | 2.3.1.51 | DTPSY_RS14475 | -
CDP-diacylglycerol synthetase (n-C16:1) | CTP + 1,2-dihexadec-9-enoyl-sn-glycerol 3-phosphate ⇌ PPi + H+ + CDP-1,2-dihexadec-9-enoylglycerol | cytosol | 2.7.7.41 | DTPSY_RS06155 | -
Phosphatidylserine syntase (n-C16:1) | L-Serine + CDP-1,2-dihexadec-9-enoylglycerol → CMP + 2 H+ + phosphatidylserine dihexadec-9-enoyl | cytosol | 2.7.8.8 | DTPSY_RS09795 and DTPSY_RS00410 | -
Phosphatidylserine decarboxylase (n-C16:1) | 2 H+ + phosphatidylserine dihexadec-9-enoyl ⇌ CO2 + phosphatidylethanolamine dihexadec-9enoyl | cytosol | 4.1.1.65 | DTPSY_RS10230 | -
Phosphatidylglycerol synthase (n-C16:1) | Glycerol-3-phosphate + CDP-1,2-dihexadec-9-enoylglycerol ⇌ CMP + Phosphatidylglycerophosphate dihexadec-9-enoyl | cytosol | 2.7.8.5 | DTPSY_RS05945 | -
phosphatidylglycerol phosphate phosphatase (n-C16:1) | H2O + Phosphatidylglycerophosphate dihexadec-9-enoyl → Phosphate + H+ + Phosphatidylglycerol dihexadec-9-enoyl | cytosol | 3.1.3.27 | DTPSY_RS01705 | -
diacylglycerol kinase (n-C16:1) | ATP + 1,2-Diacyl-sn-glycerol dihexadec-9-enoyl ⇌ ADP + 1,2-dihexadec-9-enoyl-sn-glycerol 3-phosphate | cytosol | 2.7.1.107 | DTPSY_RS09835 | -
Lysophospholipase L1 (2-acylglycerophosphotidate, n-C16:1) (periplasm) | H2O + 1-hexadec-9-enoyl-sn-glycerol 3-phosphate ⇌ 2 H+ + Glycerol-3-phosphate + hexadecenoate | cytosol | 3.1.1.5 | DTPSY_RS17425 | -
glycerol-3-phosphate acyltransferase (C16:0) | 2 H+ + Glycerol-3-phosphate + Palmitoyl-ACP → ACP + 1-hexadecanoyl-sn-glycerol 3-phosphate | cytosol | 2.3.1.15 | DTPSY_RS11245 and DTPSY_RS13200 | -
1-hexadecanoyl-sn-glycerol 3-phosphate O-acyltransferase (n-C16:0) | H+ + Palmitoyl-ACP + 1-hexadecanoyl-sn-glycerol 3-phosphate → ACP + 1,2-dihexadecanoyl-sn-glycerol 3-phosphate | cytosol | 2.3.1.51 | DTPSY_RS14475 | -
diacylglycerol kinase (n-C16:0) | ATP + 1,2-Diacyl-sn-glycerol dihexadecanoyl ⇌ ADP + 1,2-dihexadecanoyl-sn-glycerol 3-phosphate | cytosol | 2.7.1.107 | DTPSY_RS09835 | -
CDP-diacylglycerol synthetase (n-C16:0) | CTP + 1,2-dihexadecanoyl-sn-glycerol 3-phosphate ⇌ PPi + H+ + CDP-1,2-dihexadecanoylglycerol | cytosol | 2.7.7.41 | DTPSY_RS06155 | -
Phosphatidylserine syntase (n-C16:0) | L-Serine + CDP-1,2-dihexadecanoylglycerol → CMP + 2 H+ + phosphatidylserine dihexadecanoyl | cytosol | 2.7.8.8 | DTPSY_RS09795 and DTPSY_RS00410 | -
Phosphatidylserine decarboxylase (n-C16:0) | 2 H+ + phosphatidylserine dihexadecanoyl ⇌ CO2 + phosphatidylethanolamine dihexadecanoyl | cytosol | 4.1.1.65 | DTPSY_RS10230 | -
Lysophospholipase L1 (2-acylglycerophosphoglycerol, n-C16:1) (periplasm) | H2O + 1-Acyl-sn-glycero-3-phosphoglycerol hexadec-9-enoyl ⇌ H+ + Glycerophosphoglycerol + hexadecenoate | cytosol | 3.1.1.5 | DTPSY_RS17425 | -
Glycerophosphodiester phosphodiesterase (Glycerophosphoglycerol) | H2O + Glycerophosphoglycerol → H+ + Glycerol-3-phosphate + Glycerol | cytosol | 3.1.4.46 | DTPSY_RS13805 and DTPSY_RS03895 | -
Lysophospholipase L2 (2-acylglycerophosphoglycerol, n-C12:0) | H2O + 2-Acyl-sn-glycero-3-phosphoglycerol dodecanoyl ⇌ H+ + ddca + Glycerophosphoglycerol | cytosol | 3.1.1.5 | DTPSY_RS17425 | -
Lysophospholipase L1 (2-acylglycerophosphoethanolamine, n-C12:0) (periplasm) | H2O + 1-Acyl-sn-glycero-3-phosphoethanolamine dodecanoyl ⇌ H+ + Glycerophosphoethanolamine + ddca | cytosol | 3.1.1.5 | DTPSY_RS17425 | -
Lysophospholipase L2 (2-acylglycerophosphoethanolamine, n-C18:1) | H2O + 2-Acyl-sn-glycero-3-phosphoethanolamine octadec-11-enoyl ⇌ H+ + Glycerophosphoethanolamine + octadecenoate | cytosol | 3.1.1.5 | DTPSY_RS17425 | -
Lysophospholipase L2 (2-acylglycerophosphoethanolamine, n-C14:0) | H2O + 2-Acyl-sn-glycero-3-phosphoethanolamine tetradecanoyl ⇌ H+ + Glycerophosphoethanolamine + Myristic acid | cytosol | 3.1.1.5 | DTPSY_RS17425 | -
Lysophospholipase L2 (2-acylglycerophosphoethanolamine, n-C18:0) | H2O + 2-Acyl-sn-glycero-3-phosphoethanolamine (n-C18:0) ⇌ H+ + Glycerophosphoethanolamine + ocdca | cytosol | 3.1.1.5 | DTPSY_RS17425 | -
Lysophospholipase L1 (2-acylglycerophosphoethanolamine, n-C14:0) (periplasm) | H2O + 1-Acyl-sn-glycero-3-phosphoethanolamine tetradecanoyl ⇌ H+ + Glycerophosphoethanolamine + Myristic acid | cytosol | 3.1.1.5 | DTPSY_RS17425 | -
sn-Glycero-3-phosphoethanolamine glycerophosphohydrolase | H2O + Glycerophosphoethanolamine → H+ + Glycerol-3-phosphate + Aminoethanol | cytosol | 3.1.4.2, 3.1.4.46 | DTPSY_RS13805 and DTPSY_RS03895 | -
Lysophospholipase L1 (2-acylglycerophosphoethanolamine, n-C16:0) (periplasm) | H2O + 1-Acyl-sn-glycero-3-phosphoethanolamine hexadecanoyl ⇌ H+ + Palmitate + Glycerophosphoethanolamine | cytosol | 3.1.1.5 | DTPSY_RS17425 | -
Lysophospholipase L1 (2-acylglycerophosphoglycerol, n-C16:0) (periplasm) | H2O + 1-Acyl-sn-glycero-3-phosphoglycerol hexadecanoyl ⇌ H+ + Palmitate + Glycerophosphoglycerol | cytosol | 3.1.1.5 | DTPSY_RS17425 | -
Lysophospholipase L2 (2-acylglycerophosphoglycerol, n-C16:0) | H2O + 2-Acyl-sn-glycero-3-phosphoglycerol hexadecanoyl ⇌ H+ + Palmitate + Glycerophosphoglycerol | cytosol | 3.1.1.5 | DTPSY_RS17425 | -
Lysophospholipase L1 (2-acylglycerophosphoglycerol, n-C18:0) (periplasm) | H2O + 1-Acyl-sn-glycero-3-phosphoglycerol octadecanoyl ⇌ H+ + ocdca + Glycerophosphoglycerol | cytosol | 3.1.1.5 | DTPSY_RS17425 | -
Lysophospholipase L2 (2-acylglycerophosphoglycerol, n-C18:0) | H2O + 2-Acyl-sn-glycero-3-phosphoglycerol octadecanoyl ⇌ H+ + ocdca + Glycerophosphoglycerol | cytosol | 3.1.1.5 | DTPSY_RS17425 | -
Lysophospholipase L1 (2-acylglycerophosphoglycerol, n-C14:1) (periplasm) | H2O + 1-Acyl-sn-glycero-3-phosphoglycerol tetradec-7-enoyl ⇌ H+ + Glycerophosphoglycerol + tetradecenoate | cytosol | 3.1.1.5 | DTPSY_RS17425 | -
Lysophospholipase L2 (2-acylglycerophosphoglycerol, n-C14:0) | H2O + 2-Acyl-sn-glycero-3-phosphoglycerol tetradecanoyl ⇌ H+ + Glycerophosphoglycerol + Myristic acid | cytosol | 3.1.1.5 | DTPSY_RS17425 | -
Lysophospholipase L2 (2-acylglycerophosphoglycerol, n-C18:1) | H2O + 2-Acyl-sn-glycero-3-phosphoglycerol octadec-11-enoyl ⇌ H+ + Glycerophosphoglycerol + octadecenoate | cytosol | 3.1.1.5 | DTPSY_RS17425 | -
Lysophospholipase L1 (2-acylglycerophosphoglycerol, n-C12:0) (periplasm) | H2O + 1-Acyl-sn-glycero-3-phosphoglycerol dodecanoyl ⇌ H+ + ddca + Glycerophosphoglycerol | cytosol | 3.1.1.5 | DTPSY_RS17425 | -
Lysophospholipase L1 (2-acylglycerophosphoglycerol, n-C14:0) (periplasm) | H2O + 1-Acyl-sn-glycero-3-phosphoglycerol tetradecanoyl ⇌ H+ + Glycerophosphoglycerol + Myristic acid | cytosol | 3.1.1.5 | DTPSY_RS17425 | -
Lysophospholipase L1 (2-acylglycerophosphoglycerol, n-C18:1) (periplasm) | H2O + 1-Acyl-sn-glycero-3-phosphoglycerol octadec-11-enoyl ⇌ H+ + Glycerophosphoglycerol + octadecenoate | cytosol | 3.1.1.5 | DTPSY_RS17425 | -
Lysophospholipase L2 (2-acylglycerophosphoglycerol, n-C16:1) | H2O + 2-Acyl-sn-glycero-3-phosphoglycerol hexadec-9-enoyl ⇌ H+ + Glycerophosphoglycerol + hexadecenoate | cytosol | 3.1.1.5 | DTPSY_RS17425 | -
Lysophospholipase L2 (2-acylglycerophosphoethanolamine, n-C16:1) | H2O + 2-Acyl-sn-glycero-3-phosphoethanolamine hexadec-9-enoyl ⇌ H+ + Glycerophosphoethanolamine + hexadecenoate | cytosol | 3.1.1.5 | DTPSY_RS17425 | -
Lysophospholipase L1 (2-acylglycerophosphoethanolamine, n-C14:1) (periplasm) | H2O + 1-Acyl-sn-glycero-3-phosphoethanolamine tetradec-7-enoyl ⇌ H+ + Glycerophosphoethanolamine + tetradecenoate | cytosol | 3.1.1.5 | DTPSY_RS17425 | -
1-tetradec-7-enoyl-sn-glycerol 3-phosphate O-acyltransferase (n-C14:1) | H+ + Tetradecenoyl-ACP + 1-tetradec-7-enoyl-sn-glycerol 3-phosphate → ACP + 1,2-ditetradec-7-enoyl-sn-glycerol 3-phosphate | cytosol | 2.3.1.51 | DTPSY_RS14475 | -
diacylglycerol kinase (n-C14:1) | ATP + 1,2-Diacyl-sn-glycerol ditetradec-7-enoyl ⇌ ADP + 1,2-ditetradec-7-enoyl-sn-glycerol 3-phosphate | cytosol | 2.7.1.107 | DTPSY_RS09835 | -
CDP-diacylglycerol synthetase (n-C14:1) | CTP + 1,2-ditetradec-7-enoyl-sn-glycerol 3-phosphate ⇌ PPi + H+ + CDP-1,2-ditetradec-7-enoylglycerol | cytosol | 2.7.7.41 | DTPSY_RS06155 | -
Phosphatidylserine syntase (n-C14:1) | L-Serine + CDP-1,2-ditetradec-7-enoylglycerol → CMP + 2 H+ + phosphatidylserine ditetradec-7-enoyl | cytosol | 2.7.8.8 | DTPSY_RS09795 and DTPSY_RS00410 | -
Phosphatidylserine decarboxylase (n-C14:1) | 2 H+ + phosphatidylserine ditetradec-7-enoyl ⇌ CO2 + phosphatidylethanolamine ditetradec-7-enoyl | cytosol | 4.1.1.65 | DTPSY_RS10230 | -
1-octadecanoyl-sn-glycerol 3-phosphate O-acyltransferase (n-C18:0) | 2 H+ + Octadecanoyl-ACP + 1-octadecanoyl-sn-glycerol 3-phosphate → ACP + 1,2-dioctadecanoyl-sn-glycerol 3-phosphate | cytosol | 2.3.1.51 | DTPSY_RS14475 | -
CDP-diacylglycerol synthetase (n-C18:0) | CTP + 1,2-dioctadecanoyl-sn-glycerol 3-phosphate ⇌ PPi + H+ + CDP-1,2-dioctadecanoylglycerol | cytosol | 2.7.7.41 | DTPSY_RS06155 | -
Phosphatidylserine syntase (n-C18:0) | L-Serine + CDP-1,2-dioctadecanoylglycerol → CMP + 2 H+ + phosphatidylserine dioctadecanoyl | cytosol | 2.7.8.8 | DTPSY_RS09795 and DTPSY_RS00410 | -
Phosphatidylserine decarboxylase (n-C18:0) | 2 H+ + phosphatidylserine dioctadecanoyl ⇌ CO2 + phosphatidylethanolamine dioctadecanoyl | cytosol | 4.1.1.65 | DTPSY_RS10230 | -
diacylglycerol kinase (n-C18:0) | ATP + 1,2-Diacyl-sn-glycerol dioctadecanoyl ⇌ ADP + 1,2-dioctadecanoyl-sn-glycerol 3-phosphate | cytosol | 2.7.1.107 | DTPSY_RS09835 | -
sn-Glycero-3-phosphocholine glycerophosphohydrolase | H2O + Glycerophosphocholine → H+ + Glycerol-3-phosphate + Choline | cytosol | 3.1.4.2, 3.1.4.46 | DTPSY_RS13805 and DTPSY_RS03895 | -
Lysophospholipase L2 (2-acylglycerophosphoglycerol, n-C14:1) | H2O + 2-Acyl-sn-glycero-3-phosphoglycerol tetradec-7-enoyl → H+ + Glycerophosphoglycerol + tetradecenoate | cytosol | 3.1.1.5 | DTPSY_RS17425 | -
Lysophospholipase L2 (2-acylglycerophosphoethanolamine, n-C14:1) | H2O + 2-Acyl-sn-glycero-3-phosphoethanolamine tetradec-7-enoyl → H+ + Glycerophosphoethanolamine + tetradecenoate | cytosol | 3.1.1.5 | DTPSY_RS17425 | -
Lysophospholipase L1 (2-acylglycerophosphoethanolamine, n-C18:0) (periplasm) | H2O + H+ + L-2-Lysophosphatidylethanolamine → Glycerophosphoethanolamine + ocdca | cytosol | 3.1.1.5 | DTPSY_RS17425 | -
Lysophospholipase L2 (2-acylglycerophosphotidate, n-C14:1) | H2O + 2-tetradec-7-enoyl-sn-glycerol 3-phosphate → 2 H+ + Glycerol-3-phosphate + tetradecenoate | cytosol | 3.1.1.5 | DTPSY_RS17425 | -

Genes: DTPSY_RS17425, DTPSY_RS14475, DTPSY_RS09835, DTPSY_RS06155, DTPSY_RS09795, DTPSY_RS00410, DTPSY_RS13805, DTPSY_RS03895, DTPSY_RS10230, DTPSY_RS01705, DTPSY_RS14145, DTPSY_RS11245, DTPSY_RS13200, DTPSY_RS05945

Subsystem: Glycerophospholipid metabolism